Organism: Mus musculus (translated from human by orthology)
Modification: phosphorylation
Evidence: text mining, prediction, high-throughput screens or automatic expansion of pathway diagrams; not curated as such by hand; the effect may be indirect

Proteins and sites reported downstream:
Pxn: Tyr31 [REACH, Sparser; PMID 29717112]; Tyr118 [REACH, Sparser; PMID 29717112]
Rptor: Ser792 [REACH; PMID 28109268]
Sik1: Thr182 [REACH; PMID 25384047]
Slc9a3: Ser550 [REACH, Sparser; PMID 23275470, 33921209]
Stk11: Ser431 [REACH, Sparser; PMID 25384047]

Upstream protein: Gast
Protein name: Gastrin